Phosphatidylinositol phosphate biosynthesis in Umezawaea tangerina

Class: Phospholipid metabolism. Proteins placed by automatic annotation (unreviewed entries).

Member. Genes: CLV43_10635 (A0A2T0T3T4)
  a CDP-1,2-diacyl-sn-glycerol + 1D-myo-inositol 3-phosphate = a 1,2-diacyl-sn-glycero-3-phospho-(1D-myo-inositol-3-phosphate) + CMP + H(+) [RHEA:60504]
  1,2-di-(9Z-octadecenoyl)-sn-glycero-3-cytidine-5'-diphosphate + 1D-myo-inositol 3-phosphate = 1,2-di-(9Z-octadecenoyl)-sn-glycero-3-phospho-(1D-myo-inositol-3-phosphate) + CMP + H(+) [RHEA:61216]
